TRNA-queuosine biosynthesis in Halarsenatibacter silvermanii

Class: tRNA modification. Proteins placed by automatic annotation (unreviewed entries).

Member: tRNA-guanosine(34) preQ1 transglycosylase (EC 2.4.2.29). Genes: tgt (SAMN04488692_10476, A0A1G9JS94)
  7-aminomethyl-7-carbaguanine + guanosine(34) in tRNA = 7-aminomethyl-7-carbaguanosine(34) in tRNA + guanine [RHEA:24104]
Member: S-adenosylmethionine:tRNA ribosyltransferase-isomerase (EC 2.4.99.17). Genes: queA (SAMN04488692_10477, A0A1G9JS53)
  7-aminomethyl-7-carbaguanosine(34) in tRNA + S-adenosyl-L-methionine = epoxyqueuosine(34) in tRNA + adenine + L-methionine + 2 H(+) [RHEA:32155]
